AGORA2 Lactobacillus rhamnosus ERR1203919: Vitamin B6 metabolism
Organism: Lactobacillus rhamnosus ERR1203919
10 reactions and 4 genes.
Reactions are grouped by the subsystem they have in other AGORA2 strains.

1. 4-Hydroxy-L-threonine synthase (4HTHRS), EC 4.2.3.1
   H2O + O-Phospho-4-hydroxy-L-threonine -> 4-Hydroxy-L-threonine + phosphate  (cytoplasm)
   Genes: ERR1203919.contigs.RAST.CDS.422
   MetaNetX MNXR239

2. Erythrose 4-phosphate dehydrogenase (E4PD), EC 1.2.1.72
   D-Erythrose 4-phosphate + H2O + NAD+ <-> 4-Phospho-D-erythronate + 2 H+ + NADH  (cytoplasm)
   Genes: ERR1203919.contigs.RAST.CDS.1723
   MetaNetX MNXR1822

3. Pyridoxine biosynthesis glutamine amidotransferase (PLPS), EC 2.4.2.-
   Glyceraldehyde 3-phosphate + L-glutamine + D-ribulose 5-phosphate(2-) -> L-glutamate + 3 H2O + H+ + phosphate + Pyridoxal 5-phosphate  (cytoplasm)
   MetaNetX MNXR79873

4. Pyridoxal 5-phosphate synthase (PYDXS), EC 4.3.3.6
   Glyceraldehyde 3-phosphate + L-glutamine + D-ribulose 5-phosphate(2-) <-> L-glutamate + 3 H2O + H+ + phosphate + Pyridoxal 5-phosphate  (cytoplasm)

5. Pyridoxamine Kinase (PYDAMK), EC 2.7.1.35
   ATP + Pyridoxamine -> ADP + H+ + Pyridoxamine 5-phosphate  (cytoplasm)
   Genes: ERR1203919.contigs.RAST.CDS.2686
   Rhea 25107; KEGG R02493; MetaNetX MNXR103357

6. Pyridoxamine 5-Phosphate Oxidase (PYAM5POr), EC 1.4.3.5
   H2O + O2 + Pyridoxamine 5-phosphate -> Hydrogen peroxide + Ammonium + Pyridoxal 5-phosphate  (cytoplasm)
   Genes: ERR1203919.contigs.RAST.CDS.2491
   MetaNetX MNXR84084

7. Pyridoxal Kinase (PYDXK), EC 2.7.1.35
   ATP + Pyridoxal -> ADP + H+ + Pyridoxal 5-phosphate  (cytoplasm)
   Genes: ERR1203919.contigs.RAST.CDS.2686
   Rhea 10227; KEGG R00174; MetaNetX MNXR103361

8. Pyridoxine Kinase (PYDXNK), EC 2.7.1.35
   ATP + Pyridoxine -> ADP + H+ + Pyridoxine 5-phosphate  (cytoplasm)
   Genes: ERR1203919.contigs.RAST.CDS.2686
   Rhea 25111; KEGG R01909; MetaNetX MNXR103362

9. Pyridoxine 5-Phosphate Oxidase (PDX5PO), EC 1.4.3.5
   O2 + Pyridoxine 5-phosphate -> Hydrogen peroxide + Pyridoxal 5-phosphate  (cytoplasm)
   Genes: ERR1203919.contigs.RAST.CDS.2491
   MetaNetX MNXR4138

10. pyridoxine 5-phosphate oxidase (anaerboic (PDX5PO2), EC 1.4.3.5
   NAD+ + Pyridoxine 5-phosphate -> H+ + NADH + Pyridoxal 5-phosphate  (cytoplasm)

Genes: ERR1203919.contigs.RAST.CDS.422, ERR1203919.contigs.RAST.CDS.1723, ERR1203919.contigs.RAST.CDS.2491, ERR1203919.contigs.RAST.CDS.2686